A KEGG organism pathway
Organism: Comamonas antarctica (Prokaryotes > Bacteria > Betaproteobacteria > Comamonas)
Genes are placed on KEGG's reference pathway by orthology. The organism may not use every step.

[Reaction sequence 1]
Step 1: UDP => dUDP. dUDP + Thioredoxin disulfide + H2O <=> Thioredoxin + UDP (R02018, EC 1.17.4.1). Catalysed by ribonucleoside-diphosphate reductase alpha chain: HUK68_02470; ribonucleoside-diphosphate reductase beta chain: HUK68_02465.
Step 2: dUDP <=> dUTP. ATP + dUDP <=> ADP + dUTP (R02331, EC 2.7.4.6). Catalysed by nucleoside-diphosphate kinase: ndk (HUK68_13675).
Step 3: dUTP => dUMP. dUTP + H2O <=> dUMP + Diphosphate (R02100, EC 3.6.1.23). Catalysed by dUTP diphosphatase: dut (HUK68_14000).
Step 4: dUMP => dTMP. dUMP + 5,10-Methylenetetrahydrofolate <=> Dihydrofolate + dTMP (R02101, EC 2.1.1.45). Catalysed by thymidylate synthase: HUK68_13285. Alternatively: 5,10-Methylenetetrahydrofolate + dUMP + NADPH + H+ <=> Tetrahydrofolate + dTMP + NADP+ (R06613, EC 2.1.1.148). Catalysed by thymidylate synthase (FAD): thyX (HUK68_18495).
Step 5: dTMP => dTDP. ATP + dTMP <=> ADP + dTDP (R02094, EC 2.7.4.9). Catalysed by dTMP kinase: HUK68_08415.
Step 6: dTDP <=> dTTP. ATP + dTDP <=> ADP + dTTP (R02093, EC 2.7.4.6). Catalysed by nucleoside-diphosphate kinase: ndk.

[Reaction sequence 2]
Step 1: UMP <=> UDP. ATP + UMP <=> ADP + UDP (R00158, EC 2.7.4.22). Catalysed by uridylate kinase: HUK68_13120.
Step 2: UDP <=> UTP. ATP + UDP <=> ADP + UTP (R00156, EC 2.7.4.6). Catalysed by nucleoside-diphosphate kinase: ndk.
Step 3: UTP => CTP. ATP + UTP + Ammonia <=> ADP + Orthophosphate + CTP (R00571, EC 6.3.4.2). Catalysed by CTP synthase: HUK68_14015. Alternatively: ATP + UTP + L-Glutamine + H2O <=> ADP + Orthophosphate + CTP + L-Glutamate (R00573, EC 6.3.4.2). Catalysed by CTP synthase: HUK68_14015.
Step 4: CTP <=> CDP. ATP + CDP <=> ADP + CTP (R00570, EC 2.7.4.6). Catalysed by nucleoside-diphosphate kinase: ndk.

[Reaction sequence 3]
Step 1: ADP => dADP. dADP + Thioredoxin disulfide + H2O <=> Thioredoxin + ADP (R02017, EC 1.17.4.1). Catalysed by ribonucleoside-diphosphate reductase alpha chain: HUK68_02470; ribonucleoside-diphosphate reductase beta chain: HUK68_02465.
Step 2: dADP => dATP. ATP + dADP <=> ADP + dATP (R01137, EC 2.7.4.6). Catalysed by nucleoside-diphosphate kinase: ndk.
Step 3: New starting compound: GDP => dGDP. dGDP + Thioredoxin disulfide + H2O <=> GDP + Thioredoxin (R02019, EC 1.17.4.1). Catalysed by ribonucleoside-diphosphate reductase alpha chain: HUK68_02470; ribonucleoside-diphosphate reductase beta chain: HUK68_02465.
Step 4: dGDP => dGTP. ATP + dGDP <=> ADP + dGTP (R01857, EC 2.7.4.6). Catalysed by nucleoside-diphosphate kinase: ndk.
Step 5: New starting compound: CDP => dCDP. dCDP + Thioredoxin disulfide + H2O <=> Thioredoxin + CDP (R02024, EC 1.17.4.1). Catalysed by ribonucleoside-diphosphate reductase alpha chain: HUK68_02470; ribonucleoside-diphosphate reductase beta chain: HUK68_02465.
Step 6: dCDP <=> dCTP. ATP + dCDP <=> ADP + dCTP (R02326, EC 2.7.4.6). Catalysed by nucleoside-diphosphate kinase: ndk.
Step 7: New starting compound: UDP => dUDP. Reaction R02018 (HUK68_02470, HUK68_02465), as in step 1 of reaction sequence 1.
Step 8: dUDP <=> dUTP. Reaction R02331 (ndk), as in step 2 of reaction sequence 1.

[Reaction sequence 4]
Step 1: L-Glutamine => Carbamoyl phosphate. 2 ATP + L-Glutamine + HCO3- + H2O <=> 2 ADP + Orthophosphate + L-Glutamate + Carbamoyl phosphate (R00575, EC 6.3.5.5). Catalysed by carbamoyl-phosphate synthase large subunit: carB (HUK68_13045); carbamoyl-phosphate synthase small subunit: carA (HUK68_13050).
Step 2: Carbamoyl phosphate => N-Carbamoyl-L-aspartate. Carbamoyl phosphate + L-Aspartate <=> Orthophosphate + N-Carbamoyl-L-aspartate (R01397, EC 2.1.3.2). Catalysed by aspartate carbamoyltransferase catalytic subunit: HUK68_03280.
Step 3: N-Carbamoyl-L-aspartate <=> (S)-Dihydroorotate. (S)-Dihydroorotate + H2O <=> N-Carbamoyl-L-aspartate (R01993, EC 3.5.2.3). Catalysed by dihydroorotase: pyrC (HUK68_02155), HUK68_03285.
Step 4: (S)-Dihydroorotate <=> Orotate. (S)-Dihydroorotate + Quinone <=> Orotate + Hydroquinone (R01868, EC 1.3.5.2). Catalysed by dihydroorotate dehydrogenase: HUK68_09090.
Step 5: Orotate + 5-Phospho-alpha-D-ribose 1-diphosphate <=> Orotidine 5'-phosphate. Orotidine 5'-phosphate + Diphosphate <=> Orotate + 5-Phospho-alpha-D-ribose 1-diphosphate (R01870, EC 2.4.2.10). Catalysed by orotate phosphoribosyltransferase: HUK68_15120, pyrE (HUK68_18205).
Step 6: Orotidine 5'-phosphate => UMP. Orotidine 5'-phosphate <=> UMP + CO2 (R00965, EC 4.1.1.23). Catalysed by orotidine-5'-phosphate decarboxylase: pyrF (HUK68_00310).

[Reaction sequence 5 (genes listed for only part of it)]
Step 1: Uracil <=> 5,6-Dihydrouracil. Reaction R00978 or R00977. No gene is listed for this step.
Step 2: 5,6-Dihydrouracil <=> 3-Ureidopropionate. 5,6-Dihydrouracil + H2O <=> 3-Ureidopropionate (R02269, EC 3.5.2.2). Catalysed by dihydropyrimidinase: hydA (HUK68_02985), hydA (HUK68_20160).
Step 3: 3-Ureidopropionate => beta-Alanine. 3-Ureidopropionate + H2O <=> beta-Alanine + CO2 + Ammonia (R00905, EC 3.5.1.6). Catalysed by beta-ureidopropionase / N-carbamoyl-L-amino-acid hydrolase: HUK68_01700, uraD (HUK68_04870), HUK68_15115.
Step 4: New starting compound: Thymine <=> (R)-5,6-Dihydrothymine. Reaction R01415 or R11026. No gene is listed for this step.
Step 5: (R)-5,6-Dihydrothymine <=> (R)-3-Ureidoisobutyrate. (R)-5,6-Dihydrothymine + H2O <=> (R)-3-Ureidoisobutyrate (R03055, EC 3.5.2.2). Catalysed by dihydropyrimidinase: hydA.
Step 6: (R)-3-Ureidoisobutyrate => (R)-3-Amino-2-methylpropanoate. (R)-3-Ureidoisobutyrate + H2O <=> (R)-3-Amino-2-methylpropanoate + CO2 + Ammonia (R04666, EC 3.5.1.6). Catalysed by beta-ureidopropionase / N-carbamoyl-L-amino-acid hydrolase: HUK68_01700, uraD, HUK68_15115.

[Further reactions]
Uracil => UMP. UMP + Diphosphate <=> Uracil + 5-Phospho-alpha-D-ribose 1-diphosphate (R00966, EC 2.4.2.9). Catalysed by uracil phosphoribosyltransferase: upp (HUK68_09910); pyrimidine operon attenuation protein / uracil phosphoribosyltransferase: pyrR (HUK68_03275).
UMP => Uridine. UMP + H2O <=> Uridine + Orthophosphate (R00963, EC 3.1.3.5). Catalysed by 5'-nucleotidase: HUK68_16345; 5'/3'-nucleotidase: surE (HUK68_13705); 5'-nucleotidase / UDP-sugar diphosphatase: HUK68_11555.
Uridine <=> Uracil. Uridine + Orthophosphate <=> Uracil + alpha-D-Ribose 1-phosphate (R01876, EC 2.4.2.2). Catalysed by purine/pyrimidine-nucleoside phosphorylase: HUK68_07435.
dUMP => dUDP. ATP + dUMP <=> ADP + dUDP (R02098, EC 2.7.4.9). Catalysed by dTMP kinase: HUK68_08415.
dUMP => Deoxyuridine. dUMP + H2O <=> Deoxyuridine + Orthophosphate (R02102, EC 3.1.3.5). Catalysed by 5'-nucleotidase: HUK68_16345; 5'/3'-nucleotidase: surE; 5'-nucleotidase / UDP-sugar diphosphatase: HUK68_11555.
dTMP => Thymidine. dTMP + H2O <=> Thymidine + Orthophosphate (R01569, EC 3.1.3.5). Catalysed by 5'-nucleotidase: HUK68_16345; 5'/3'-nucleotidase: surE; 5'-nucleotidase / UDP-sugar diphosphatase: HUK68_11555.
Thymidine <=> Thymine + 2-Deoxy-D-ribose 1-phosphate. Thymidine + Orthophosphate <=> Thymine + 2-Deoxy-D-ribose 1-phosphate (R01570, EC 2.4.2.2). Catalysed by purine/pyrimidine-nucleoside phosphorylase: HUK68_07435.
dTTP => dTMP. dTTP + H2O <=> dTMP + Diphosphate (R11323, EC 3.6.1.-). Catalysed by nucleoside triphosphate pyrophosphatase: maf (HUK68_09855).
UTP => UMP. UTP + H2O <=> UMP + Diphosphate (R00662, EC 3.6.1.-). Catalysed by nucleoside triphosphate pyrophosphatase: maf; UTP pyrophosphatase: HUK68_12405.
CTP => CMP. CTP + H2O <=> CMP + Diphosphate (R00515, EC 3.6.1.-). Catalysed by nucleoside triphosphate pyrophosphatase: maf.
Cytosine => Uracil. Cytosine + H2O <=> Uracil + Ammonia (R00974, EC 3.5.4.1). Catalysed by cytosine/creatinine deaminase: HUK68_13790.
Cytosine <=> Cytidine. Cytidine + Orthophosphate <=> Cytosine + alpha-D-Ribose 1-phosphate (R02296, EC 2.4.2.2). Catalysed by purine/pyrimidine-nucleoside phosphorylase: HUK68_07435.
CMP => Cytidine. CMP + H2O <=> Cytidine + Orthophosphate (R00511, EC 3.1.3.5). Catalysed by 5'-nucleotidase: HUK68_16345; 5'/3'-nucleotidase: surE; 5'-nucleotidase / UDP-sugar diphosphatase: HUK68_11555.
dCMP => Deoxycytidine. dCMP + H2O <=> Deoxycytidine + Orthophosphate (R01664, EC 3.1.3.5). Catalysed by 5'-nucleotidase: HUK68_16345; 5'/3'-nucleotidase: surE; 5'-nucleotidase / UDP-sugar diphosphatase: HUK68_11555.
2'-Deoxy-5-hydroxymethylcytidine-5'-diphosphate => 2'-Deoxy-5-hydroxymethylcytidine-5'-triphosphate. 2'-Deoxy-5-hydroxymethylcytidine-5'-diphosphate + ATP <=> 2'-Deoxy-5-hydroxymethylcytidine-5'-triphosphate + ADP (R00139, EC 2.7.4.6). Catalysed by nucleoside-diphosphate kinase: ndk.
dCTP => dUTP. dCTP + H2O <=> dUTP + Ammonia (R02325, EC 3.5.4.13). Catalysed by dCTP deaminase: HUK68_05005.
5-Methylcytosine => Thymine. 5-Methylcytosine + H2O <=> Thymine + Ammonia (R01411, EC 3.5.4.1). Catalysed by cytosine/creatinine deaminase: HUK68_13790.
2',3'-Cyclic UMP => 3'-UMP. 2',3'-Cyclic UMP + H2O <=> 3'-UMP (R03538, EC 3.1.4.16). Catalysed by 2',3'-cyclic-nucleotide 2'-phosphodiesterase / 3'-nucleotidase: HUK68_10845.
3'-UMP => Uridine. 3'-UMP + H2O <=> Uridine + Orthophosphate (R01877, EC 3.1.3.6). Catalysed by 2',3'-cyclic-nucleotide 2'-phosphodiesterase / 3'-nucleotidase: HUK68_10845; 5'/3'-nucleotidase: surE.
2',3'-Cyclic CMP => 3'-CMP. 2',3'-Cyclic CMP + H2O <=> 3'-CMP (R03929, EC 3.1.4.16). Catalysed by 2',3'-cyclic-nucleotide 2'-phosphodiesterase / 3'-nucleotidase: HUK68_10845.
3'-CMP => Cytidine. 3'-CMP + H2O <=> Cytidine + Orthophosphate (R02370, EC 3.1.3.6). Catalysed by 2',3'-cyclic-nucleotide 2'-phosphodiesterase / 3'-nucleotidase: HUK68_10845; 5'/3'-nucleotidase: surE.

The pathway described above: Pyrimidine metabolism - Comamonas antarctica
KEGG pathway aant00240
Class: Metabolism > Nucleotide metabolism

[Modules complete in this genome]
Pyrimidine ribonucleotide biosynthesis, UMP => UDP/UTP,CDP/CTP (M00052)
Deoxyribonucleotide biosynthesis, ADP/GDP/CDP/UDP => dATP/dGTP/dCTP/dUTP (M00053)
Pyrimidine deoxyribonucleotide biosynthesis, UDP => dTTP (M00938)
